Cell cycle organisation > organellar DNA replication > RNA primer removal
Vanilla planifolia, MapMan bin assignment (PLAZA 5.0)

Identifier: 13.5.6
Parent bin: Cell cycle organisation > organellar DNA replication
Child terms with annotated genes: Cell cycle organisation > organellar DNA replication > RNA primer removal > plastidial RNA exonuclease (2); Cell cycle organisation > organellar DNA replication > RNA primer removal > mitochondrial RNA exonuclease (2)

Cell cycle organisation > organellar DNA replication > RNA primer removal > plastidial RNA exonuclease (2):
- HPP92_000081
- HPP92_000088

Cell cycle organisation > organellar DNA replication > RNA primer removal > mitochondrial RNA exonuclease (2):
- HPP92_024943
- HPP92_024926
